Glycerol fermentation in Pleurotus ostreatus

Class: Polyol metabolism. Proteins placed by automatic annotation (unreviewed entries).

Sub-pathway: glycerone phosphate from glycerol (oxidative route)
Step 2 of 2: glycerone kinase (EC 2.7.1.29); triokinase (EC 2.7.1.28). Genes: PRP22 (PC9H_003228, A0A8H7A5G4)
  dihydroxyacetone + ATP = dihydroxyacetone phosphate + ADP + H(+) [RHEA:15773]
  D-glyceraldehyde + ATP = D-glyceraldehyde 3-phosphate + ADP + H(+) [RHEA:13941]
